Phospholipid metabolism in Sphingobacterium paludis

Class: Lipid metabolism. Proteins placed by automatic annotation (unreviewed entries).

Member: acyl phosphate:glycerol-3-phosphate acyltransferase (EC 2.3.1.275). Genes: plsY (B0I21_106250, A0A4R7CX05)
  an acyl phosphate + sn-glycerol 3-phosphate = a 1-acyl-sn-glycero-3-phosphate + phosphate [RHEA:34075]
Member: phosphate acyltransferase (EC 2.3.1.274). Genes: plsX (B0I21_102253, A0A4R7DA50)
  a fatty acyl-[ACP] + phosphate = an acyl phosphate + holo-[ACP] [RHEA:42292]
